# DGKZ
Organism: Homo sapiens
Modification: phosphorylation
Evidence: text mining, prediction, high-throughput screens or automatic expansion of pathway diagrams; not curated as such by hand; the effect may be indirect
Protein name: Diacylglycerol kinase zeta

Proteins and sites reported downstream:
- RELA: Ser276 [REACH; PMID 25450975]; Ser468 [REACH; PMID 25450975]; Ser536 [REACH; PMID 25450975]